Propanoate degradation in Gordonia spumicola

Class: Organic acid metabolism. Proteins placed by automatic annotation (unreviewed entries).

Member: aconitate hydratase (EC 4.2.1.3); 2-methylisocitrate dehydratase (EC 4.2.1.99). Genes: nbrc107696_32380 (A0A7I9VC73)
  citrate = D-threo-isocitrate [RHEA:10336]
  (2S,3R)-3-hydroxybutane-1,2,3-tricarboxylate = 2-methyl-cis-aconitate + H2O [RHEA:17941]
Member: methylisocitrate lyase (EC 4.1.3.30). Genes: prpB (nbrc107696_24750, A0A7I9V9N0)
  (2S,3R)-3-hydroxybutane-1,2,3-tricarboxylate = pyruvate + succinate [RHEA:16809]
Member: 2-methylisocitrate dehydratase (EC 4.2.1.99). Genes: leuC (nbrc107696_40310, A0A7I9VE71)
  (2S,3R)-3-hydroxybutane-1,2,3-tricarboxylate = 2-methyl-cis-aconitate + H2O [RHEA:17941]
